# DNA damage response > homologous recombination repair (HR) > Smc5-Smc6 complex > NSE5-NSE6 subcomplex > component NSE5

Organism: Beta vulgaris subsp. vulgaris
Source: MapMan bin assignment (MapMan store resource 534)

Genes assigned to this bin (3):
- bv8_199480_hepe
- bv2_046690_mhgk
- bv9_205800_nsqu

Identifier: 14.3.4.3.1
Parent bin: DNA damage response > homologous recombination repair (HR) > Smc5-Smc6 complex > NSE5-NSE6 subcomplex
